Glycerol degradation via glycerol kinase pathway in Neptunomonas antarctica

Class: Polyol metabolism. Proteins placed by automatic annotation (unreviewed entries).

Sub-pathway: sn-glycerol 3-phosphate from glycerol
Step 1 of 1: glycerol kinase (EC 2.7.1.30). Genes: glpK (SAMN05421760_10392, A0A1N7KZV5)
  glycerol + ATP = sn-glycerol 3-phosphate + ADP + H(+) [RHEA:21644]
